Pathway: Prostate cancer - Hipposideros armiger (great roundleaf bat)
KEGG pathway hai05215
Organism: Hipposideros armiger (great roundleaf bat) (Eukaryotes > Animals > Mammals > Chiroptera)
Genes are placed on KEGG's reference pathway by orthology. The organism may not use every step.
Class: Human Diseases > Cancer: specific types

## Interactions and regulation (reference wiring, genes placed by orthology)
- Key: -> activation, -| inhibition, => induced expression, =| repressed expression, --- binding, -+- dissociation, ..> indirect effect, -/- lost interaction, ... state change.
- 109384157 [GSTP]/109384161 [GSTP] -/- 2-Amino-1-methyl-6-phenylimidazo[4,5-b]pyridine
- CDKN1B -/- the complex of CDK2 + CCNE2/CCNE1
- the complex of CDK2 + CCNE2/CCNE1 phosphorylates RB1
- PTEN -/- Phosphatidylinositol-3,4,5-trisphosphate
- NKX3-1 -/- AKT2 group (AKT2, AKT1, AKT3, 109385878 [AKT])
- AKT2 group -> MDM2; CHUK/IKBKB/IKBKG; MTOR (phosphorylation)
- AKT2 group -| CASP9; BAD; FOXO1; CDKN1A; CDKN1B; GSK3B (phosphorylation)
- CHUK/IKBKB/IKBKG phosphorylates NFKBIA
- MDM2 -| TP53
- GSK3B -| ATF4 group (ATF4, CREB1, CREB5, CREB3L4, CREB3L2, CREB3L3, CREB3L1, CREB3); CTNNB1 (phosphorylation)
- ATF4 group -| CREBBP/EP300
- CREBBP/EP300 -/- TP53
- CTNNB1 -| CREBBP/EP300
- CTNNB1 -> TCF7 group (TCF7, TCF7L1, TCF7L2, LEF1)
- TCF7 group => CCND1
- E2F1/E2F2/E2F3 -+- RB1
- EGF group (EGF, PDGFA, PDGFB, INS, PDGFC, PDGFD, IGF1, TGFA) -> EGFR group (EGFR, FGFR1, PDGFRA, ERBB2, INSRR, IGF1R, PDGFRB, FGFR2)
- EGFR group -> PIK3CA group (PIK3CA, PIK3CD, PIK3CB, PIK3R3, PIK3R2, PIK3R1); GRB2
- PIK3CA group -> PDPK1; AKT2 group via Phosphatidylinositol-3,4,5-trisphosphate
- PDPK1 -> AKT2 group (phosphorylation)
- GRB2 -> SOS2/SOS1
- SOS2/SOS1 -> HRAS group (HRAS, KRAS, NRAS, 109385150 [HRAS])
- HRAS group -> BRAF/RAF1/ARAF
- BRAF/RAF1/ARAF -> MAP2K1/MAP2K2 (phosphorylation)
- MAP2K1/MAP2K2 -> MAPK3/MAPK1 (phosphorylation)
- MAPK3/MAPK1 ..> AR
- NFKB1/RELA -+- NFKBIA
- NFKB1/RELA => BCL2
- Dihydrotestosterone -> the complex of AR + HSP90AA1/HSP90AB1/HSP90B1
- the complex of AR + HSP90AA1/HSP90AB1/HSP90B1 -> AR
- Testosterone -> the complex of AR + HSP90AA1/HSP90AB1/HSP90B1
- Progesterone/Flutamide/Estradiol-17beta -> the complex of AR + HSP90AA1/HSP90AB1/HSP90B1

## Genes
- PIK3CA (109372681): phosphatidylinositol 4,5-bisphosphate 3-kinase catalytic subunit alpha isoform isoform X1 [K00922; EC 2.7.1.153]
- PIK3CD (109381238): phosphatidylinositol 4,5-bisphosphate 3-kinase catalytic subunit delta isoform [K00922; EC 2.7.1.153]
- PIK3CB (109394108): phosphatidylinositol 4,5-bisphosphate 3-kinase catalytic subunit beta isoform [K00922; EC 2.7.1.153]
- PTEN (109387530): phosphatidylinositol 3,4,5-trisphosphate 3-phosphatase and dual-specificity protein phosphatase PTEN isoform X1 [K01110; EC 3.1.3.16, 3.1.3.48, 3.1.3.67]
- PLAT (109386253): tissue-type plasminogen activator [K01343; EC 3.4.21.68]
- PLAU (109371644): urokinase-type plasminogen activator [K01348; EC 3.4.21.73]
- MMP9 (109379910): matrix metalloproteinase-9 [K01403; EC 3.4.24.35]
- CTNNB1 (109377341): catenin beta-1 [K02105]
- BAD (109384256): bcl2-associated agonist of cell death [K02158]
- BCL2 (109390784): apoptosis regulator Bcl-2 isoform X1 [K02161]
- CDK2 (109396882): cyclin-dependent kinase 2 isoform X1 [K02206; EC 2.7.11.22]
- NFKB1 (109372541): nuclear factor NF-kappa-B p105 subunit isoform X1 [K02580]
- TCF7 (109382635): transcription factor 7 isoform X1 [K02620]
- PIK3R3 (109373811): phosphatidylinositol 3-kinase regulatory subunit gamma isoform X1 [K02649]
- PIK3R2 (109382484): phosphatidylinositol 3-kinase regulatory subunit beta [K02649]
- PIK3R1 (109395865): phosphatidylinositol 3-kinase regulatory subunit alpha isoform X1 [K02649]
- HRAS (109375639): GTPase HRas isoform X1 [K02833]
- 109385150: GTPase HRas-like [K02833]
- GSK3B (109388396): glycogen synthase kinase-3 beta isoform X1 [K03083; EC 2.7.11.26]
- SOS2 (109375221): son of sevenless homolog 2 [K03099]
- SOS1 (109385471): son of sevenless homolog 1 isoform X1 [K03099]
- HSP90AA1 (109381021): heat shock protein HSP 90-alpha [K04079]
- HSP90AB1 (109382930): LOW QUALITY PROTEIN: heat shock protein HSP 90-beta [K04079]
- EGF (109379436): pro-epidermal growth factor [K04357]
- PDGFA (109380137): platelet-derived growth factor subunit A [K04359]
- EGFR (109388365): epidermal growth factor receptor isoform X1 [K04361; EC 2.7.10.1]
- FGFR1 (109373149): fibroblast growth factor receptor 1 isoform X1 [K04362; EC 2.7.10.1]
- PDGFRA (109381815): platelet-derived growth factor receptor alpha isoform X1 [K04363; EC 2.7.10.1]
- GRB2 (109383688): growth factor receptor-bound protein 2 isoform X1 [K04364]
- BRAF (109395605): serine/threonine-protein kinase B-raf isoform X1 [K04365; EC 2.7.11.1]
- RAF1 (109384548): RAF proto-oncogene serine/threonine-protein kinase isoform X1 [K04366; EC 2.7.11.1]
- MAP2K1 (109385252): dual specificity mitogen-activated protein kinase kinase 1 isoform X1 [K04368; EC 2.7.12.2]
- MAP2K2 (109388626): dual specificity mitogen-activated protein kinase kinase 2 [K04369; EC 2.7.12.2]
- MAPK3 (109385803): mitogen-activated protein kinase 3 isoform X1 [K04371; EC 2.7.11.24]
- MAPK1 (109394900): mitogen-activated protein kinase 1 [K04371; EC 2.7.11.24]
- ATF4 (109392248): cyclic AMP-dependent transcription factor ATF-4 [K04374]
- IL1R2 (109395468): interleukin-1 receptor type 2 isoform X1 [K04387]
- CASP9 (109381302): caspase-9 isoform X1 [K04399; EC 3.4.22.62]
- TP53 (109394672): cellular tumor antigen p53 isoform X1 [K04451]
- AKT2 (109374859): RAC-beta serine/threonine-protein kinase [K04456; EC 2.7.11.1]
- AKT1 (109381083): RAC-alpha serine/threonine-protein kinase [K04456; EC 2.7.11.1]
- AKT3 (109385353): RAC-gamma serine/threonine-protein kinase isoform X1 [K04456; EC 2.7.11.1]
- 109385878: RAC-beta serine/threonine-protein kinase-like isoform X1 [K04456; EC 2.7.11.1]
- CHUK (109379632): inhibitor of nuclear factor kappa-B kinase subunit alpha isoform X1 [K04467; EC 2.7.11.10]
- TCF7L1 (109371340): transcription factor 7-like 1 isoform X1 [K04490]
- TCF7L2 (109384898): transcription factor 7-like 2 isoform X1 [K04491]
- LEF1 (109379461): lymphoid enhancer-binding factor 1 isoform X1 [K04492]
- CREBBP (109392135): CREB-binding protein isoform X1 [K04498; EC 2.3.1.48]
- EP300 (109392262): histone acetyltransferase p300 isoform X1 [K04498; EC 2.3.1.48]
- CCND1 (109389297): G1/S-specific cyclin-D1 isoform X1 [K04503]
- INS (109395936): insulin [K04526]
- GRM1 (109380898): metabotropic glutamate receptor 1 [K04603]
- GRM5 (109375479): LOW QUALITY PROTEIN: metabotropic glutamate receptor 5 [K04604]
- NFKBIA (109383860): NF-kappa-B inhibitor alpha [K04734]
- RELA (109384322): transcription factor p65 isoform X1 [K04735]
- ERBB2 (109380800): receptor tyrosine-protein kinase erbB-2 isoform X1 [K05083; EC 2.7.10.1]
- INSRR (109393360): insulin receptor-related protein [K05086; EC 2.7.10.1]
- IGF1R (109380372): insulin-like growth factor 1 receptor [K05087; EC 2.7.10.1]
- PDGFRB (109375002): platelet-derived growth factor receptor beta isoform X1 [K05089; EC 2.7.10.1]
- FGFR2 (109383003): fibroblast growth factor receptor 2 isoform X1 [K05093; EC 2.7.10.1]
- PDGFC (109372936): platelet-derived growth factor C isoform X1 [K05450]
- PDGFD (109394938): platelet-derived growth factor D isoform X1 [K05450]
- IGF1 (109387785): insulin-like growth factor I isoform X1 [K05459]
- CREB1 (109388316): cyclic AMP-responsive element-binding protein 1 isoform X1 [K05870]
- PDPK1 (109385875): 3-phosphoinositide-dependent protein kinase 1 [K06276; EC 2.7.11.1]
- RB1 (109387138): retinoblastoma-associated protein [K06618]
- E2F3 (109381623): transcription factor E2F3 isoform X1 [K06620]
- CDKN1B (109383166): cyclin-dependent kinase inhibitor 1B [K06624]
- CDKN1A (109395991): cyclin-dependent kinase inhibitor 1 [K06625]
- CCNE2 (109376215): G1/S-specific cyclin-E2 [K06626]
- CCNE1 (109383495): G1/S-specific cyclin-E1 isoform X1 [K06626]
- MDM2 (109381699): E3 ubiquitin-protein ligase Mdm2 [K06643; EC 2.3.2.27]
- FOXO1 (109387667): forkhead box protein O1 [K07201]
- MTOR (109381262): serine/threonine-protein kinase mTOR [K07203; EC 2.7.11.1]
- IKBKB (109386279): inhibitor of nuclear factor kappa-B kinase subunit beta isoform X1 [K07209; EC 2.7.11.10]
- IKBKG (109377344): NF-kappa-B essential modulator isoform X1 [K07210]
- KRAS (109389264): GTPase KRas isoform X1 [K07827]
- NRAS (109377015): GTPase NRas [K07828]
- AR (109385580): androgen receptor [K08557]
- TGFA (109385384): protransforming growth factor alpha isoform X1 [K08774]
- ARAF (109376563): serine/threonine-protein kinase A-Raf [K08845; EC 2.7.11.1]
- CREB5 (109381368): cyclic AMP-responsive element-binding protein 5 isoform X1 [K09047]
- CREB3L4 (109373471): cyclic AMP-responsive element-binding protein 3-like protein 4 isoform X1 [K09048]
- CREB3L2 (109388532): cyclic AMP-responsive element-binding protein 3-like protein 2 isoform X1 [K09048]
- CREB3L3 (109388636): cyclic AMP-responsive element-binding protein 3-like protein 3 isoform X1 [K09048]
- CREB3L1 (109390233): cyclic AMP-responsive element-binding protein 3-like protein 1 isoform X1 [K09048]
- CREB3 (109393756): cyclic AMP-responsive element-binding protein 3 [K09048]
- ZEB1 (109392909): zinc finger E-box-binding homeobox 1 isoform X1 [K09299]
- NKX3-1 (109372326): homeobox protein Nkx-3.1 [K09348]
- E2F2 (109386699): transcription factor E2F2 isoform X1 [K09389]
- ERG (109389856): transcriptional regulator ERG isoform X1 [K09435]
- HSP90B1 (109387780): endoplasmin [K09487]
- TMPRSS2 (109372657): transmembrane protease serine 2 [K09633; EC 3.4.21.122]
- SRD5A2 (109388788): 3-oxo-5-alpha-steroid 4-dehydrogenase 2 [K12344; EC 1.3.1.22]
- FOLR2 (109372410): folate receptor [K13649]
- FOLR1 (109372411): folate receptor [K13649]
- FOLH1 (109374041): putative N-acetylated-alpha-linked acidic dipeptidase [K14592; EC 3.4.17.21]
- SLC19A1 (109373846): solute carrier family 19 (folate transporter), member 1 [K14609]
- SLC46A1 (109385141): MFS transporter, PCFT/HCP family, solute carrier family 46 (folate transporter), member 1 [K14613]
- ETV5 (109371347): ETS translocation variant 5 isoform X1 [K15593]
- SPINT1 (109384036): kunitz-type protease inhibitor 1 isoform X1 [K15619]
- PDGFB (109392273): platelet-derived growth factor subunit B isoform X1 [K17386]
- E2F1 (109377242): transcription factor E2F1 [K17454]
- 109384157: glutathione S-transferase P 1 [K23790; EC 2.5.1.18]
- 109384161: glutathione S-transferase P 2-like isoform X1 [K23790; EC 2.5.1.18]
